Pathway: Phosphotransferase system (PTS) - Allosphingosinicella flava
KEGG pathway sflv02060
Organism: Allosphingosinicella flava (Prokaryotes > Bacteria > Alphaproteobacteria > Allosphingosinicella)
Derived from the reference map by orthology, which does not show that the pathway is active here.
Class: Environmental Information Processing > Membrane transport

The phosphoenolpyruvate (PEP)-dependent phosphotransferase system (PTS) is a major mechanism used by bacteria for uptake of carbohydrates, particularly hexoses, hexitols, and disaccharides, where the source of energy is from PEP. The PTS consists of two general components, enzyme I (EI) and histidine phosphocarrier protein (HPr), and of membrane-bound sugar specific permeases (enzymes II). Each enzyme II (EII) complex consists of one or two hydrophobic integral membrane domains (domains C and D) and two hydrophilic domains (domains A and B). EII complexes may exist as distinct proteins or as a single multidomain protein. The PTS catalyzes the uptake of carbohydrates and their conversion into their respective phosphoesters during transport. There are four successive phosphoryl transfers in the PTS. Initial autophosphorylation of EI, using PEP as a substrate, is followed by transfer of the phosphoryl group from EI to HPr. EIIA catalyzes the self-phosphoryl transfer from HPr after which the phosphoryl group is transferred to histidine or cysteine residues of EIIB. The sugar is transported through the membrane-bound EIIC and is phosphorylated by the appropriate sugar-specific EIIB.

Interactions and regulation (reference wiring, genes placed by orthology):
  IC614_03315 [ptsH] activates IC614_03320 [manXa] by phosphorylation.
  IC614_03320 [manXa] is linked to D-Mannose 6-phosphate (relation type not given).
  D-Mannose is linked to IC614_03320 [manXa] (relation type not given).
  Nitrogen is linked to IC614_09415 [ptsN] (relation type not given).

Genes:
  IC614_03315: HPr family phosphocarrier protein [K02784]
  IC614_03320: PTS sugar transporter subunit IIA [K02793; EC 2.7.1.191]
  ptsP (IC614_11620): phosphoenolpyruvate--protein phosphotransferase [K08484; EC 2.7.3.9]
  IC614_09415: PTS sugar transporter subunit IIA [K02806; EC 2.7.1.-]
